Organism: Arcticibacter tournemirensis. Proteins placed by automatic annotation (unreviewed entries).

Sub-pathway: (S)-malate from fumarate
Step 1 of 1: fumarate hydratase (EC 4.2.1.2). Genes: fumC (F1649_03075, A0A5M9HG12)
  (S)-malate = fumarate + H2O [RHEA:12460]

Sub-pathway: isocitrate from oxaloacetate
Step 1 of 2: citrate synthase (unknown stereospecificity) (EC 2.3.3.16); citrate (Si)-synthase (EC 2.3.3.1). Genes: F1649_10800 (A0A4Q0MFB1)
  oxaloacetate + acetyl-CoA + H2O = citrate + CoA + H(+) [RHEA:16845]
Step 2 of 2: aconitate hydratase (EC 4.2.1.3). Genes: F1649_00440 (A0A5M9HMU9)
  citrate = D-threo-isocitrate [RHEA:10336]

Sub-pathway: succinate from succinyl-CoA (ligase route)
Step 1 of 1: succinate--CoA ligase (ADP-forming) (EC 6.2.1.5); succinate--CoA ligase (GDP-forming) (EC 6.2.1.4). Genes: sucD (F1649_00445, A0A5M9HJN9), sucC (F1649_01205, A0A5M9HLF7)
  succinate + ATP + CoA = succinyl-CoA + ADP + phosphate [RHEA:17661]
  GTP + succinate + CoA = succinyl-CoA + GDP + phosphate [RHEA:22120]

Pathway: tricarboxylic acid cycle (carbohydrate metabolism) in Arcticibacter tournemirensis.
